Beta-alanine biosynthesis III

Organism: Arabidopsis thaliana
Source: Plant Reactome R-ATH-1119297; GO: beta-alanine biosynthetic process (GO:0019483)

Inferred computationally, by protein orthology, from the curated rice pathway; names of forms and residue numbers follow that pathway's proteins.

Part of: Amino acid biosynthesis

Steps, following the curated links (steps without a link are placed after those that make their inputs):

(1) Conversion of uracil to dihydrouracil
Reaction: NADPH + Ura → 5,6-Dihydrouracil + NADP+
Location: plastid stroma
Catalysed by: PYD1, dihydropyrimidine dehydrogenase (NADP+) activity (EC 1.3.1.2)
Where:
  Ura = uracil

(2) Conversion of dihydrouracil to ureidopropionate
Reaction: H2O + 5,6-Dihydrouracil → UPROP
Location: cytosol
Catalysed by: PYD2, dihydropyrimidinase activity (EC 3.5.2.2)
Where:
  UPROP = N-carbamoyl-beta-alaninate
Followed by: step 3

(3) Formation of Beta-alanine from ureidopropionate
Reaction: H2O + UPROP → NH3 + CO2 + b-Ala
Location: cytosol
Catalysed by: BETA-UP, beta-ureidopropionase activity (EC 3.5.1.6)
Where:
  b-Ala = beta-alanine zwitterion

Genes (3): BETA-UP, PYD1, PYD2